EMBL GEMs Bartonella rattimassiliensis 15908: Purine and Pyrimidine Biosynthesis
Organism: Bartonella rattimassiliensis 15908
24 reactions and 22 genes.
The model file names no subsystems; reactions are grouped by the subsystem or pathway that their identifiers have in BiGG, VMH, KEGG or MetaCyc, so a group may be only a fragment of its pathway.

1. Adenylosuccinate synthase (ADSS), EC 6.3.4.4
   L-Aspartate + GTP + IMP => N6-(1,2-Dicarboxyethyl)-AMP + GDP + 2 H+ + Phosphate  (cytosol)
   Genes: WP_007347217.1

2. Adenylsuccinate lyase (ADSL1r), EC 4.3.2.2
   N6-(1,2-Dicarboxyethyl)-AMP <=> AMP + Fumarate  (cytosol)
   Genes: WP_007346794.1

3. Adenylosuccinate lyase (ADSL2r), EC 4.3.2.2
   (S)-2-[5-Amino-1-(5-phospho-D-ribosyl)imidazole-4-carboxamido]succinate <=> 5-Amino-1-(5-Phospho-D-ribosyl)imidazole-4-carboxamide + Fumarate  (cytosol)
   Genes: WP_007346794.1

4. Phosphoribosylaminoimidazolecarboxamide formyltransferase (AICART), EC 2.1.2.3
   10-Formyltetrahydrofolate + 5-Amino-1-(5-Phospho-D-ribosyl)imidazole-4-carboxamide <=> 5-Formamido-1-(5-phospho-D-ribosyl)imidazole-4-carboxamide + 5,6,7,8-Tetrahydrofolate  (cytosol)
   Genes: WP_007346520.1

5. IMP cyclohydrolase (IMPC), EC 3.5.4.10
   H2O + IMP <=> 5-Formamido-1-(5-phospho-D-ribosyl)imidazole-4-carboxamide  (cytosol)
   Genes: WP_007346520.1

6. Phosphoribosylglycinamide formyltransferase (GARFT), EC 2.1.2.2
   10-Formyltetrahydrofolate + N1-(5-Phospho-D-ribosyl)glycinamide <=> N2-Formyl-N1-(5-phospho-D-ribosyl)glycinamide + H+ + 5,6,7,8-Tetrahydrofolate  (cytosol)
   Genes: WP_007346788.1

7. Phosphoribosylformylglycinamidine synthase (PRFGS), EC 6.3.5.3
   ATP + N2-Formyl-N1-(5-phospho-D-ribosyl)glycinamide + L-Glutamine + H2O => ADP + 2-(Formamido)-N1-(5-phospho-D-ribosyl)acetamidine + L-Glutamate + H+ + Phosphate  (cytosol)
   Genes: WP_007346798.1 or WP_007346799.1

8. Phosphoribosylaminoimidazole synthase (PRAIS), EC 6.3.3.1
   ATP + 2-(Formamido)-N1-(5-phospho-D-ribosyl)acetamidine => ADP + 5-amino-1-(5-phospho-D-ribosyl)imidazole + 2 H+ + Phosphate  (cytosol)
   Genes: WP_007346787.1

9. Phosphoribosylaminoimidazole carboxylase (AIRC2), EC 6.3.4.18
   5-amino-1-(5-phospho-D-ribosyl)imidazole + ATP + Bicarbonate => 5-phosphoribosyl-5-carboxyaminoimidazole + ADP + H+ + Phosphate  (cytosol)
   Genes: WP_007346339.1

10. Phosphoribosylaminoimidazole carboxylase (mutase rxn) (AIRC3), EC 5.4.99.18
   5-amino-1-(5-phospho-D-ribosyl)imidazole-4-carboxylate <=> 5-phosphoribosyl-5-carboxyaminoimidazole  (cytosol)
   Genes: WP_007346338.1

11. Aspartate carbamoyltransferase (ASPCT), EC 2.1.3.2
   L-Aspartate + Carbamoyl phosphate => N-Carbamoyl-L-aspartate + H+ + Phosphate  (cytosol)
   Genes: WP_007347920.1

12. Dihydroorotase (DHORTS), EC 3.5.2.3
   (S)-Dihydroorotate + H2O <=> N-Carbamoyl-L-aspartate + H+  (cytosol)
   Genes: WP_007347052.1 or WP_007347921.1

13. CTP synthase (glutamine) (CTPS2), EC 6.3.4.2
   ATP + L-Glutamine + H2O + UTP => ADP + CTP + L-Glutamate + 2 H+ + Phosphate  (cytosol)
   Genes: WP_007347108.1

14. Dihydoorotic acid dehydrogenase (quinone8) (DHORD2)
   (S)-Dihydroorotate + Ubiquinone-8 => Orotate + Ubiquinol-8  (cytosol)
   Genes: WP_007347227.1

15. Orotate phosphoribosyltransferase (ORPT), EC 2.4.2.10
   Orotidine 5'-phosphate + Diphosphate <=> Orotate + 5-Phospho-alpha-D-ribose 1-diphosphate  (cytosol)
   Genes: WP_007347041.1

16. Glutamine phosphoribosyldiphosphate amidotransferase (GLUPRT), EC 2.4.2.14
   L-Glutamine + H2O + 5-Phospho-alpha-D-ribose 1-diphosphate => L-Glutamate + Diphosphate + 5-Phospho-beta-D-ribosylamine  (cytosol)
   Genes: WP_007347060.1

17. Phosphoribosylglycinamide synthase (PRAGSr), EC 6.3.4.13
   ATP + Glycine + 5-Phospho-beta-D-ribosylamine <=> ADP + N1-(5-Phospho-D-ribosyl)glycinamide + H+ + Phosphate  (cytosol)
   Genes: WP_007346787.1 or WP_007346919.1

18. Dihydroorotic acid (menaquinone-8) (DHORD5)
   (S)-Dihydroorotate + Menaquinone 8 => Menaquinol 8 + Orotate  (cytosol)
   Genes: WP_007347227.1

19. Dihydoorotic acid dehydrogenase  irreversible (DHORDi), EC 1.3.99.11
   (S)-Dihydroorotate + O2 => Hydrogen peroxide + Orotate  (cytosol)
   Genes: WP_007347227.1

20. IMP dehydrogenase (IMPD), EC 1.1.1.205
   H2O + IMP + NAD+ => H+ + NADH + Xanthosine 5'-phosphate  (cytosol)
   Genes: WP_007347691.1

21. GMP synthase (GMPS), EC 6.3.5.2
   ATP + Ammonium + Xanthosine 5'-phosphate => AMP + GMP + 2 H+ + Diphosphate  (cytosol)
   Genes: WP_007346533.1 or WP_026088044.1

22. GMP synthase (GMPS2), EC 6.3.5.2
   ATP + L-Glutamine + H2O + Xanthosine 5'-phosphate => AMP + L-Glutamate + GMP + 2 H+ + Diphosphate  (cytosol)
   Genes: WP_007346533.1 or WP_026088044.1

23. Orotidine-5'-phosphate decarboxylase (OMPDC), EC 4.1.1.23
   H+ + Orotidine 5'-phosphate => CO2 + UMP  (cytosol)
   Genes: WP_007347462.1

24. Phosphoribosylaminoimidazolesuccinocarboxamide synthase (PRASCSi), EC 6.3.2.6
   5-amino-1-(5-phospho-D-ribosyl)imidazole-4-carboxylate + L-Aspartate + ATP => (S)-2-[5-Amino-1-(5-phospho-D-ribosyl)imidazole-4-carboxamido]succinate + ADP + H+ + Phosphate  (cytosol)
   Genes: WP_007346796.1